Oxidoreductases: acting on CH or CH2 groups (EC 1.17) in the metabolic network seed_Seed224326_1 of Borreliella burgdorferi (strain ATCC 35210 / DSM 4680 / CIP 102532 / B31) (Borrelia burgdorferi)

- 2'-Deoxycytidine diphosphate:oxidized-thioredoxin 2'-oxidoreductase (rxn06076): CDP + Thioredoxin => dCDP + trdox + H2O [cytoplasm]. EC 1.17.4.1
- 2'-Deoxyadenosine 5'-triphosphate:oxydized-thioredoxin 2'-oxidoreductase (rxn05232): ATP + Thioredoxin => dATP + trdox + H2O [cytoplasm]. EC 1.17.4.2
- 2'-Deoxyguanosine 5'-triphosphate:oxydized-thioredoxin 2'-oxidoreductase (rxn05234): GTP + Thioredoxin => dGTP + trdox + H2O [cytoplasm]. EC 1.17.4.2
- Formate:NAD+ oxidoreductase (rxn00371): NAD(+) + formate => NADH + CO2 [cytoplasm]. EC 1.17.1.9
